Organism: Corynebacterium lactis RW2-5. Proteins placed by automatic annotation (unreviewed entries).

Other members. Genes: pafA (CLAC_06485, A0A0K2H081)

Pathway: protein pupylation (protein modification) in Corynebacterium lactis RW2-5.
